7,8-dihydroneopterin triphosphate biosynthesis in Drosophila sechellia

Class: Cofactor biosynthesis. Proteins placed by automatic annotation (unreviewed entries).

Sub-pathway: 7,8-dihydroneopterin triphosphate from GTP
Step 1 of 1: GTP cyclohydrolase I (EC 3.5.4.16). Genes: Dsec\GM15814 (Dsec_GM15814, B4I7L4)
  GTP + H2O = 7,8-dihydroneopterin 3'-triphosphate + formate + H(+) [RHEA:17473]
